Methylglyoxal degradation in Fusarium ambrosium

Class: Secondary metabolite metabolism. Proteins placed by automatic annotation (unreviewed entries).

Sub-pathway: (R)-lactate from methylglyoxal
Step 2 of 2: hydroxyacylglutathione hydrolase (EC 3.1.2.6). Genes: CDV31_009112 (A0A428TWR1)
  an S-(2-hydroxyacyl)glutathione + H2O = a 2-hydroxy carboxylate + glutathione + H(+) [RHEA:21864]

Not placed at a step:
Other members. Genes: CDV31_001125 (A0A428V0P3)
